Hexose metabolism in Janthinobacterium tructae

Class: Carbohydrate metabolism. Proteins placed by automatic annotation (unreviewed entries).

Member: aldose 1-epimerase (EC 5.1.3.3). Genes: FJQ89_19285 (A0A4Y6RJ46)
  alpha-D-glucose = beta-D-glucose [RHEA:10264]
